A KEGG organism pathway
Organism: Helicobacter gastrocanis (Prokaryotes > Bacteria > Campylobacterota > Helicobacter)
Projected from a reference pathway through KEGG orthologs, so not all of it need apply to this organism.
Only part of this genome's gene assignments is listed here.

[Genes]
- ribA (NHP190003_13130): GTP cyclohydrolase II [K01497; EC 3.5.4.25]
- gadB (NHP190003_04310): glutamate decarboxylase [K01580; EC 4.1.1.15]
- aroF (NHP190003_07230): 3-deoxy-7-phosphoheptulonate synthase [K01626; EC 2.5.1.54]
- trpE (NHP190003_09220): anthranilate synthase component I [K01657; EC 4.1.3.27]
- trpG (NHP190003_09230): anthranilate synthase component II [K01658; EC 4.1.3.27]
- secA (NHP190003_12670): preprotein translocase subunit SecA [K03070; EC 7.4.2.8]
- secE (NHP190003_11990): preprotein translocase subunit SecE [K03073]
- secY (NHP190003_01150): preprotein translocase subunit SecY [K03076]
- ffh (NHP190003_12510): signal recognition particle subunit SRP54 [K03106; EC 3.6.5.4]
- ftsY (NHP190003_07420): fused signal recognition particle receptor [K03110]
- yajC (NHP190003_00210): preprotein translocase subunit YajC [K03210]
- yidC (NHP190003_05570): YidC/Oxa1 family membrane protein insertase [K03217]
- ribG (NHP190003_12720): diaminohydroxyphosphoribosylaminopyrimidine deaminase / 5-amino-6-(5-phosphoribosylamino)uracil reductase [K11752; EC 3.5.4.26, 1.1.1.193]

The pathway described above: Quorum sensing - Helicobacter gastrocanis
KEGG pathway hgs02024
Class: Cellular Processes > Cellular community - prokaryotes
